Organism: Methylophilus medardicus. Proteins placed by automatic annotation (unreviewed entries).

Sub-pathway: D-glycero-alpha-D-manno-heptose 7-phosphate and D-glycero-beta-D-manno-heptose 7-phosphate from sedoheptulose 7-phosphate
Step 1 of 1: D-sedoheptulose-7-phosphate isomerase (EC 5.3.1.28). Genes: gmhA (FIU01_08220, A0A5B8CTA2)
  2 D-sedoheptulose 7-phosphate = D-glycero-alpha-D-manno-heptose 7-phosphate + D-glycero-beta-D-manno-heptose 7-phosphate [RHEA:27489]

Pathway: D-glycero-D-manno-heptose 7-phosphate biosynthesis (carbohydrate biosynthesis) in Methylophilus medardicus.
